# Fbxo47
Organism: Rattus norvegicus (translated from human by orthology)
Evidence: text mining, prediction, high-throughput screens or automatic expansion of pathway diagrams; not curated as such by hand
Identifier: D4AA98

Text-mined or predicted regulation:
- Transcription factors without a cited paper, each regulates transcription of Fbxo47: A0A8I5ZMQ8, Egr1, Ets1, Fos, Foxa1, Gata2, Gata3, Zfp263 [PAZAR, DoRothEA confidence D]